MapMan bin: External stimuli response > symbiont > symbiosis signalling pathway > NSP1-NSP2 nodulation initiation complex
Species: Acer truncatum
Database: MapMan bin assignment (PLAZA 5.0)
Identifier: 26.10.1.6
Parent bin: External stimuli response > symbiont > symbiosis signalling pathway
Child terms with annotated genes: External stimuli response > symbiont > symbiosis signalling pathway > NSP1-NSP2 nodulation initiation complex > component NSP1 (2); External stimuli response > symbiont > symbiosis signalling pathway > NSP1-NSP2 nodulation initiation complex > component NSP2 (1)

External stimuli response > symbiont > symbiosis signalling pathway > NSP1-NSP2 nodulation initiation complex > component NSP1 (2):
Atru.chr1.3964 Atru.chr1.3968

External stimuli response > symbiont > symbiosis signalling pathway > NSP1-NSP2 nodulation initiation complex > component NSP2 (1):
Atru.chr13.1410
